Pathway: Steroid degradation - Mycobacterium intracellulare MOTT-02
KEGG pathway mit00984
Organism: Mycobacterium intracellulare MOTT-02 (Prokaryotes > Bacteria > Actinomycetota > Mycobacterium)
The steps and any description are KEGG's general ones. This genome's genes are matched to them by orthology.
Class: Metabolism > Xenobiotics biodegradation and metabolism

## Reactions
Cholesterol => Cholest-4-en-3-one. Cholesterol + Oxygen <=> Cholest-4-en-3-one + Hydrogen peroxide (R01459, EC 1.1.3.6). Catalysed by cholesterol oxidase: OCO_42200.
Cholest-4-en-3-one => Delta4-Dafachronic acid. Cholest-4-en-3-one + 6 Reduced ferredoxin + 6 H+ + 3 Oxygen <=> Delta4-Dafachronic acid + 6 Oxidized ferredoxin + 4 H2O (R11357, EC 1.14.15.29). Catalysed by cholest-4-en-3-one 26-monooxygenase: OCO_05260, OCO_26450, OCO_44490.
Androstenedione => Androsta-1,4-diene-3,17-dione. Androstenedione + Acceptor <=> Androsta-1,4-diene-3,17-dione + Reduced acceptor (R09884, EC 1.3.99.4). Catalysed by 3-oxosteroid 1-dehydrogenase: OCO_27850, OCO_05340, OCO_28770, OCO_07360, OCO_41130.
Androsta-1,4-diene-3,17-dione => 9alpha-Hydroxyandrosta-1,4-diene-3,17-dione. Androsta-1,4-diene-3,17-dione + 2 Reduced ferredoxin + 2 H+ + Oxygen <=> 9alpha-Hydroxyandrosta-1,4-diene-3,17-dione + 2 Oxidized ferredoxin + H2O (R09860, EC 1.14.15.30). Catalysed by 3-ketosteroid 9alpha-monooxygenase subunit A: OCO_05430, OCO_28760, OCO_34910; 3-ketosteroid 9alpha-monooxygenase subunit B: OCO_04980, OCO_37890.
3-Hydroxy-9,10-secoandrosta-1,3,5(10)-triene-9,17-dione => 3,4-Dihydroxy-9,10-secoandrosta-1,3,5(10)-triene-9,17-dione. 3-Hydroxy-9,10-secoandrosta-1,3,5(10)-triene-9,17-dione + Reduced FMN + Oxygen <=> 3,4-Dihydroxy-9,10-secoandrosta-1,3,5(10)-triene-9,17-dione + FMN + H2O (R09819, EC 1.14.14.12). Catalysed by 3-hydroxy-9,10-secoandrosta-1,3,5(10)-triene-9,17-dione monooxygenase: OCO_05000, OCO_21510, OCO_28560; 3-hydroxy-9,10-secoandrosta-1,3,5(10)-triene-9,17-dione monooxygenase reductase component: OCO_05030.
3,4-Dihydroxy-9,10-secoandrosta-1,3,5(10)-triene-9,17-dione => 3-Hydroxy-5,9,17-trioxo-4,5:9,10-disecoandrosta-1(10),2-dien-4-oate. 3,4-Dihydroxy-9,10-secoandrosta-1,3,5(10)-triene-9,17-dione + Oxygen <=> 3-Hydroxy-5,9,17-trioxo-4,5:9,10-disecoandrosta-1(10),2-dien-4-oate (R04597, EC 1.13.11.25). Catalysed by 3,4-dihydroxy-9,10-secoandrosta-1,3,5(10)-triene-9,17-dione 4,5-dioxygenase: OCO_05020, OCO_28570.
3-Hydroxy-5,9,17-trioxo-4,5:9,10-disecoandrosta-1(10),2-dien-4-oate => 3-[(3aS,4S,7aS)-7a-Methyl-1,5-dioxo-octahydro-1H-inden-4-yl]propanoate. 3-Hydroxy-5,9,17-trioxo-4,5:9,10-disecoandrosta-1(10),2-dien-4-oate + H2O <=> 3-[(3aS,4S,7aS)-7a-Methyl-1,5-dioxo-octahydro-1H-inden-4-yl]propanoate + (2Z,4Z)-2-Hydroxyhexa-2,4-dienoate (R09883, EC 3.7.1.17). Catalysed by 4,5:9,10-diseco-3-hydroxy-5,9,17-trioxoandrosta-1(10),2-diene-4-oate hydrolase: OCO_05010.
3-[(3aS,4S,7aS)-7a-Methyl-1,5-dioxo-octahydro-1H-inden-4-yl]propanoate => 3-[(3aS,4S,7aS)-7a-Methyl-1,5-dioxo-octahydro-1H-inden-4-yl]propanoyl-CoA. ATP + 3-[(3aS,4S,7aS)-7a-Methyl-1,5-dioxo-octahydro-1H-inden-4-yl]propanoate + CoA <=> AMP + Diphosphate + 3-[(3aS,4S,7aS)-7a-Methyl-1,5-dioxo-octahydro-1H-inden-4-yl]propanoyl-CoA (R10769, EC 6.2.1.41). Catalysed by HIP---CoA ligase: OCO_08360, OCO_05090.
Cholest-4-en-3-one => (25R)-3-Oxocholest-4-en-26-oate. Cholest-4-en-3-one + 6 Reduced [2Fe-2S] ferredoxin + 3 Oxygen <=> (25R)-3-Oxocholest-4-en-26-oate + 6 Oxidized [2Fe-2S] ferredoxin + 4 H2O (R11361, EC 1.14.15.28). Catalysed by cholest-4-en-3-one 26-monooxygenase: OCO_05500, OCO_01300.
Cholesterol => Cholest-4-en-3-one. Cholesterol + NAD+ <=> Cholest-4-en-3-one + NADH + H+ (R09920, EC 1.1.1.145, 5.3.3.1). Catalysed by 3beta-hydroxy-Delta5-steroid dehydrogenase / steroid Delta-isomerase: OCO_11340.
5alpha-Androstane-3,17-dione => Androstenedione. 5alpha-Androstane-3,17-dione + Acceptor <=> Androstenedione + Reduced acceptor (R01834, EC 1.3.99.5). Catalysed by 3-oxo-5alpha-steroid 4-dehydrogenase: OCO_28580.
5-Androstene-3,17-dione <=> Androstenedione (R09955, EC 5.3.3.1). Catalysed by steroid Delta-isomerase: OCO_11160, OCO_05970, OCO_15430, OCO_05450.
